NAD(+) biosynthesis in Parashewanella curva

Class: Cofactor biosynthesis. Proteins placed by automatic annotation (unreviewed entries).

Sub-pathway: iminoaspartate from L-aspartate (oxidase route)
Step 1 of 1: L-aspartate oxidase (EC 1.4.3.16). Genes: D5018_20010 (A0A3L8PRB0)
  L-aspartate + O2 = iminosuccinate + H2O2 [RHEA:25876]

Sub-pathway: nicotinate D-ribonucleotide from nicotinate
Step 1 of 1: nicotinate phosphoribosyltransferase (EC 6.3.4.21). Genes: pncB (D5018_01035, A0A3L8Q288)
  5-phospho-alpha-D-ribose 1-diphosphate + nicotinate + ATP + H2O = nicotinate beta-D-ribonucleotide + ADP + phosphate + diphosphate [RHEA:36163]

Sub-pathway: quinolinate from iminoaspartate
Step 1 of 1: quinolinate synthase (EC 2.5.1.72). Genes: nadA (D5018_03250, A0A3L8Q0M3)
  iminosuccinate + dihydroxyacetone phosphate = quinolinate + phosphate + 2 H2O + H(+) [RHEA:25888]

Sub-pathway: nicotinate D-ribonucleotide from quinolinate
Step 1 of 1: nicotinate-nucleotide diphosphorylase (carboxylating) (EC 2.4.2.19). Genes: D5018_16320 (A0A3L8PT97)
  nicotinate beta-D-ribonucleotide + CO2 + diphosphate = quinolinate + 5-phospho-alpha-D-ribose 1-diphosphate + 2 H(+) [RHEA:12733]

Sub-pathway: deamido-NAD(+) from nicotinate D-ribonucleotide
Step 1 of 1: nicotinate-nucleotide adenylyltransferase (EC 2.7.7.18). Genes: nadD (D5018_08350, A0A3L8PXJ5)
  nicotinate beta-D-ribonucleotide + ATP + H(+) = deamido-NAD(+) + diphosphate [RHEA:22860]

Sub-pathway: NAD(+) from deamido-NAD(+) (ammonia route)
Step 1 of 1: NAD(+) synthase (EC 6.3.1.5). Genes: nadE (D5018_17735, A0A3L8PU51)
  deamido-NAD(+) + NH4(+) + ATP = AMP + diphosphate + NAD(+) + H(+) [RHEA:21188]
